# Photosynthesis > photophosphorylation > photosystem II > photosynthetic acclimation > regulatory phosphorylation

Organism: Ceratophyllum demersum
Source: MapMan bin assignment (PLAZA 5.0)

Photosynthesis > photophosphorylation > photosystem II > photosynthetic acclimation > regulatory phosphorylation > protein kinase (STN7) (2):
- CDE02G2223
- CDE09G1163

Photosynthesis > photophosphorylation > photosystem II > photosynthetic acclimation > regulatory phosphorylation > protein kinase (STN8) (2):
CDE06G1562, CDE07G2038

Photosynthesis > photophosphorylation > photosystem II > photosynthetic acclimation > regulatory phosphorylation > phosphatase (PPH1/TAP38) (2):
CDE10G0180, CDE10G1005

Photosynthesis > photophosphorylation > photosystem II > photosynthetic acclimation > regulatory phosphorylation > phosphatase (PBCP) (1):
- CDE04G2355

Identifier: 1.1.1.5.1
Parent bin: Photosynthesis > photophosphorylation > photosystem II > photosynthetic acclimation
Child terms with annotated genes: Photosynthesis > photophosphorylation > photosystem II > photosynthetic acclimation > regulatory phosphorylation > protein kinase (STN7) (2); Photosynthesis > photophosphorylation > photosystem II > photosynthetic acclimation > regulatory phosphorylation > protein kinase (STN8) (2); Photosynthesis > photophosphorylation > photosystem II > photosynthetic acclimation > regulatory phosphorylation > phosphatase (PPH1/TAP38) (2); Photosynthesis > photophosphorylation > photosystem II > photosynthetic acclimation > regulatory phosphorylation > phosphatase (PBCP) (1)
